One subsystem of EMBL GEMs Halomonas korlensis CGMCC 1 6981, a genome-scale metabolic model of Halomonas korlensis CGMCC 1 6981: 47 reactions and 26 genes.
The model file names no subsystems; reactions are grouped by the subsystem or pathway that their identifiers have in BiGG, VMH, KEGG or MetaCyc, so a group may be only a fragment of its pathway.

reaction | equation | compartment | EC | gene rule | PMID
3-deoxy -D-manno-octulosonic -acid 8-phosphate synthase | D-Arabinose 5-phosphate + H2O + Phosphoenolpyruvate → 3-Deoxy-D-manno-octulosonate 8-phosphate + Phosphate | cytosol | 2.5.1.55 | WP_089794788.1 | -
3-deoxy-manno-octulosonate-8-phosphatase | H2O + 3-Deoxy-D-manno-octulosonate 8-phosphate → 3-Deoxy-D-manno-2-octulosonate + Phosphate | cytosol | 3.1.3.45 | WP_089796986.1 | -
3-deoxy-manno-octulosonate cytidylyltransferase | CTP + 3-Deoxy-D-manno-2-octulosonate → CMP-3-deoxy-D-manno-octulosonate + Diphosphate | cytosol | 2.7.7.38 | WP_089797042.1 | -
3-deoxy-D-manno-octulosonic acid transferase | CMP-3-deoxy-D-manno-octulosonate + 2,3,2'3'-Tetrakis(beta-hydroxymyristoyl)-D-glucosaminyl-1,6-beta-D-glucosamine 1,4'-bisphosphate → CMP + H+ + KDO-lipid IV(A) | cytosol | 2.4.99.12 | WP_089793794.1 | -
3-deoxy-D-manno-octulosonic acid transferase | CMP-3-deoxy-D-manno-octulosonate + KDO-lipid IV(A) → CMP + H+ + KDO(2)-lipid IV(A) | cytosol | 2.4.99.13 | WP_089793794.1 | -
Endotoxin Synthesis (lauroyl transferase) | Dodecanoyl-ACP (n-C12:0ACP) + KDO(2)-lipid IV(A) → Acyl carrier protein + KDO(2)-lipid IV(A) with laurate | cytosol | 2.3.1.241 | WP_089792919.1 or WP_089793160.1 | -
UDP-N-acetylglucosamine acyltransferase | (R)-3-Hydroxytetradecanoyl-[acyl-carrier protein] + UDP-N-acetyl-D-glucosamine ⇌ Acyl carrier protein + UDP-3-O-(3-hydroxytetradecanoyl)-N-acetylglucosamine | cytosol | 2.3.1.129 | WP_089794591.1 or (WP_021820799.1 and WP_089794591.1) | -
UDP-3-O-acetylglucosamine deacetylase | H2O + UDP-3-O-(3-hydroxytetradecanoyl)-N-acetylglucosamine → Acetate + UDP-3-O-(3-hydroxytetradecanoyl)-D-glucosamine | cytosol | 3.5.1.108 | WP_089797069.1 | -
UDP-3-O-(3-hydroxymyristoyl)glucosamine acyltransferase | (R)-3-Hydroxytetradecanoyl-[acyl-carrier protein] + UDP-3-O-(3-hydroxytetradecanoyl)-D-glucosamine → Acyl carrier protein + H+ + UDP-2,3-bis(3-hydroxytetradecanoyl)glucosamine | cytosol | 2.3.1.191 | WP_089794595.1 | -
Lipid A disaccaride synthase | 2,3-Bis(3-hydroxytetradecanoyl)-beta-D-glucosaminyl 1-phosphate + UDP-2,3-bis(3-hydroxytetradecanoyl)glucosamine → H+ + Lipid A Disaccharide + UDP | cytosol | 2.4.1.182 | WP_089794589.1 | -
Tetraacyldisaccharide 4'kinase | ATP + Lipid A Disaccharide → ADP + H+ + 2,3,2'3'-Tetrakis(beta-hydroxymyristoyl)-D-glucosaminyl-1,6-beta-D-glucosamine 1,4'-bisphosphate | cytosol | 2.7.1.130 | WP_089797040.1 | -
UDP-sugar hydrolase | H2O + UDP-2,3-bis(3-hydroxytetradecanoyl)glucosamine → 2 H+ + 2,3-Bis(3-hydroxytetradecanoyl)-beta-D-glucosaminyl 1-phosphate + UMP | cytosol | 3.6.1.54 | WP_089796886.1 | -
Endotoxin Synthesis (myristoyl transferase) | KDO(2)-lipid IV(A) with laurate + Myristoyl-ACP (n-C14:0ACP) → Acyl carrier protein + KDO(2)-lipid (A) | cytosol | 2.3.1.243 | - | -
Heptosyltransferase I (LPS core synthesis) | ADP-L-glycero-D-manno-heptose + KDO(2)-lipid (A) → ADP + H+ + Heptosyl-kdo2-lipidA | cytosol | 2.4 | WP_089794219.1 | -
Heptosyltransferase II (LPS core synthesis) | ADP-L-glycero-D-manno-heptose + Heptosyl-kdo2-lipidA → ADP + H+ + Heptosyl-heptosyl-kdo2-lipidA | cytosol | 2 | WP_089793782.1 or WP_089794219.1 | -
Glucosyltransferase (LPS core synthesis) (glucosyl-(1->4Hep1)-heptosyl-(1->3)-heptosyl-(1->5)-kdo2-lipidA) | Heptosyl-heptosyl-kdo2-lipidA + UDPglucose → H+ + UDP + Glucosyl-heptosyl-heptosyl-kdo2-lipidA | cytosol | - | WP_089793785.1 | -
Heptosyltransferase (LPS core synthesis) (heptosyl-(1->3Hep2)-glucosyl-(1->4Hep1)-heptosyl-(1->3)-heptosyl-(1->5)-kdo2-lipidA) | ADP-L-glycero-D-manno-heptose + Glucosyl-heptosyl-heptosyl-kdo2-lipidA → ADP + H+ + Heptosyl-glucosyl-heptosyl-heptosyl-kdo2-lipidA | cytosol | - | - | -
Geobacter metallireucens modelified lipid A transport via ABC system (periplasm) | ATP [cytosol] + H2O [cytosol] + Heptosyl-glucosyl-heptosyl-heptosyl-kdo2-lipidA [cytosol] → ADP [cytosol] + H+ [cytosol] + Phosphate [cytosol] + Heptosyl-glucosyl-heptosyl-heptosyl-kdo2-lipidA [periplasm] | several | - | WP_089795955.1 | -
4-amino-4-deoxy-L-arabinotransferase (LPS lipid A modification, periplasmic face of membrane)) | Undecaprenyl phosphate-4-amino-4-deoxy-L-arabinose + Heptosyl-glucosyl-heptosyl-heptosyl-kdo2-lipidA → Undecaprenyl phosphate + 4-Amino-4-deoxy-L-arabinose modified core oligosaccharide lipid A (G. metallireducens, variant 1) | periplasm | - | - | -
G. metallireducens core lipid A transport via ABC system (periplasm to extracellular) | ATP [cytosol] + H2O [cytosol] + 4-Amino-4-deoxy-L-arabinose modified core oligosaccharide lipid A (G. metallireducens, variant 1) [periplasm] → ADP [cytosol] + H+ [cytosol] + Phosphate [cytosol] + 4-Amino-4-deoxy-L-arabinose modified core oligosaccharide lipid A (G. metallireducens, variant 1) [extracellular space] | several | - | - | -
Undecaprenyl phosphate transport (cytoplasm to periplasm) | Undecaprenyl phosphate [periplasm] → Undecaprenyl phosphate [cytosol] | several | - | - | -
LPS heptose kinase I (LPS core synthesis) | ATP + Heptosyl-heptosyl-kdo2-lipidA → ADP + H+ + Phospho-heptosyl-heptosyl-kdo2-lipidA | cytosol | - | - | -
Heptosyltransferase III (LPS core synthesis) | ADP-L-glycero-D-manno-heptose + Phospho-heptosyl-heptosyl-kdo2-lipidA → ADP + H+ + Heptosyl-phospho-heptosyl-heptosyl-kdo2-lipidA | cytosol | - | WP_089793790.1 | -
LPS heptose kinase II (LPS core synthesis) | ATP + Heptosyl-phospho-heptosyl-heptosyl-kdo2-lipidA → ADP + H+ + Phospho-heptosyl-phospho-heptosyl-heptosyl-kdo2-lipidA | cytosol | - | - | -
3-deoxy-D-manno-octulosonic acid transferase III (LPS core biosynthesis) | CMP-3-deoxy-D-manno-octulosonate + Phospho-heptosyl-phospho-heptosyl-heptosyl-kdo2-lipidA → CMP + H+ + Kdo-phospho-heptosyl-phospho-heptosyl-heptosyl-kdo2-lipidA | cytosol | - | - | -
Rhamnosyltransferase I (LPS core biosynthesis) | DTDP-L-rhamnose + Kdo-phospho-heptosyl-phospho-heptosyl-heptosyl-kdo2-lipidA → DTDP + H+ + Inner core oligosaccharide lipid A (E coli) | cytosol | - | - | -
Glucosyltransferase I (LPS core synthesis) | Inner core oligosaccharide lipid A (E coli) + UDPglucose → Glucosyl-inner core oligosaccharide lipid A + H+ + UDP | cytosol | - | WP_089797425.1 | -
Galactosyltransferase I (LPS core synthesis) | Glucosyl-inner core oligosaccharide lipid A + UDPglucose → Galactosyl-glucosyl-inner core oligosaccharide lipid A + H+ + UDP | cytosol | - | WP_089793097.1 or WP_089793101.1 | -
Glucosyltransferase II (LPS core synthesis) | Galactosyl-glucosyl-inner core oligosaccharide lipid A + UDPglucose → Glucosyl-galactosyl-glucosyl-inner core oligosaccharide lipid A + H+ + UDP | cytosol | - | - | -
Glucosyltransferase III (LPS core synthesis) | Glucosyl-galactosyl-glucosyl-inner core oligosaccharide lipid A + UDPglucose → Glucosyl-glucosyl-galactosyl-glucosyl-inner core oligosaccharide lipid A + H+ + UDP | cytosol | - | - | -
Heptosyltransferase IV (LPS core synthesis) | ADP-L-glycero-D-manno-heptose + Glucosyl-glucosyl-galactosyl-glucosyl-inner core oligosaccharide lipid A → ADP + Core oligosaccharide lipid A + H+ | cytosol | 2.4.1.56 | - | -
Core oligosaccharide lipid A transport via ABC system (periplasm) | ATP [cytosol] + Core oligosaccharide lipid A [cytosol] + H2O [cytosol] → ADP [cytosol] + H+ [cytosol] + Phosphate [cytosol] + Core oligosaccharide lipid A [periplasm] | several | - | WP_089795955.1 | -
Core oligosaccharide lipid A transport via vector (periplasm to extracellular) | Core oligosaccharide lipid A [periplasm] → Core oligosaccharide lipid A [extracellular space] | several | - | - | -
Lipid A transport via ABC system (periplasm) | ATP [cytosol] + H2O [cytosol] + KDO(2)-lipid (A) [cytosol] → ADP [cytosol] + H+ [cytosol] + Phosphate [cytosol] + KDO(2)-lipid (A) [periplasm] | several | - | WP_089795955.1 | -
Lipid A transport via vector (periplasm to extracellular) | KDO(2)-lipid (A) [periplasm] → KDO(2)-lipid (A) [extracellular space] | several | - | - | -
Endotoxin Synthesis (palmitoleoyl ACP) | Cis-hexadec-9-enoyl-[acyl-carrier protein] (n-C16:1) + KDO(2)-lipid IV(A) → Acyl carrier protein + KDO(2)-lipid IV(A) with palmitoleoyl | cytosol | - | WP_089793160.1 | -
Endotoxin Synthesis (myristoyl transferase) | KDO(2)-lipid IV(A) with palmitoleoyl + Myristoyl-ACP (n-C14:0ACP) → Acyl carrier protein + Cold adapted KDO(2)-lipid (A) | cytosol | - | - | -
Lipid (cold) A transport via ABC system (periplasm) | ATP [cytosol] + H2O [cytosol] + Cold adapted KDO(2)-lipid (A) [cytosol] → ADP [cytosol] + H+ [cytosol] + Phosphate [cytosol] + Cold adapted KDO(2)-lipid (A) [periplasm] | several | - | WP_089795955.1 | -
Cold lipid A transport via vector (periplasm to extracellular) | Cold adapted KDO(2)-lipid (A) [periplasm] → Cold adapted KDO(2)-lipid (A) [extracellular space] | several | - | - | -
Sedoheptulose 7-phosphate isomerase | Sedoheptulose 7-phosphate → D-Glycero-D-manno-heptose 7-phosphate | cytosol | 5.3.1.28 | WP_089793681.1 or WP_089797010.1 | -
D-glycero-D-manno-heptose 7-phosphate kinase | ATP + D-Glycero-D-manno-heptose 7-phosphate → ADP + D-Glycero-D-manno-heptose 1,7-bisphosphate + H+ | cytosol | - | WP_089793792.1 | -
D-glycero-D-manno-heptose 1,7-bisphosphate phosphatase | D-Glycero-D-manno-heptose 1,7-bisphosphate + H2O → D-Glycero-D-manno-heptose 1-phosphate + Phosphate | cytosol | - | - | -
D-glycero-D-manno-hepose 1-phosphate adenyltransferase | ATP + D-Glycero-D-manno-heptose 1-phosphate + H+ → ADP-D-glycero-D-manno-heptose + Diphosphate | cytosol | 2.7.7.70 | WP_089793792.1 | -
ADP-D-glycero-D-manno-heptose epimerase | ADP-D-glycero-D-manno-heptose → ADP-L-glycero-D-manno-heptose | cytosol | 5.1.3.20 | WP_089793780.1 | -
UDP-glucuronate C-4'' decarboxylase | NAD+ + UDP-D-glucuronate → CO2 + NADH + UDP-4-keto-pyranose | cytosol | 1.1.1.305 | - | -
UDP-4''-ketopentose:UDP-4-amino-4-deoxy-L-arabinose aminotransferase | L-Glutamate + UDP-4-keto-pyranose ⇌ 2-Oxoglutarate + Uridine 5''-diphospho-{beta}-4-deoxy-4-amino-L-arabinose | cytosol | 2.6.1.87 | WP_089797443.1 | -
Transport (cytoplasm to periplasm) | Undecaprenyl phosphate-4-amino-4-deoxy-L-arabinose [cytosol] → Undecaprenyl phosphate-4-amino-4-deoxy-L-arabinose [periplasm] | several | - | - | -

Subsystem: Lipopolysaccharide Biosynthesis / Recycling